# Carbon fixation pathways in prokaryotes - Infirmifilum uzonense
KEGG pathway thf00720
Organism: Infirmifilum uzonense (Prokaryotes > Archaea > Thermoproteota > Infirmifilum)
Derived from the reference map by orthology, which does not show that the pathway is active here.
Class: Metabolism > Energy metabolism

Carbon fixation is an important pathway for autotrophs living in various environments. Plants and cyanobacteria fix CO2 as organic compounds using solar energy mainly by the reductive pentose phosphate cycle (also called Calvin cycle, Calvin-Benson cycle, or Calvin-Benson-Bassham cycle). There are, at least, five additional carbon fixation pathways known to exist in autotrophic bacteria and archaea, which differ in reducing compounds, energy source, and oxygen sensitivity of enzymes. (i) The reductive citric acid cycle (Arnon-Buchanan cycle) is found in microaerophiles and anaerobes, such as green sulfur bacteria. In one complete turn of this cycle, four molecules of CO2 are fixed by the enzymes that are sensitive to oxygen, resulting in the production of one molecule of oxaloacetate, which is itself an intermediate of the cycle. (ii) The reductive acetyl-CoA pathway (Wood-Ljungdahl pathway) is found in strictly anaerobic bacteria and archaea (Proteobacteria, Planctomycetes, Spirochaetes, and Euryarchaeota), some of which are methane-forming. A bifunctional enzyme, carbon monoxide dehydrogenase/acetyl-CoA synthase, catalyzes the reactions from CO2 to CO and from CO2 to a methyl group, and then to generate acetyl-CoA. (iii) The 3-hydroxypropionate bicycle is found in some green non-sulphur bacteria of the family Chloroflexaceae. In one complete turn of this bicycle, three molecules of bicarbonate are converted into one molecule of pyruvate. In addition, this bicycle provides the secondary benefit of useful intermediates for biosynthesis: acetyl-CoA, glyoxylate, and succinyl-CoA. (iv) The hydroxypropionate-hydroxybutyrate cycle is found in aerobic Crenarchaeota, Acidianus, Metallosphaera, and Sulfolobales. Some of the intermediates and the carboxylation reactions are the same as in the 3-hydroxypropionate bicycle. One complete turn of this cycle generates two molecules of acetyl-CoA, one of which is reutilized in the the cycle and the other is removed for cell material biosynthesis. (v) The dicarboxylate-hydroxybutyrate cycle was named after its intermediates: succinate (a kind of dicarboxylate) and hydroxybutyrate. This cycle has been found only in Ignicoccus hospitals, a strictly anaerobic hyperthermophilic archaea. Recent genome study suggests that this cycle may exist in Desulfurococcales (to which Ignicoccus belongs) and Thermoproteales (a taxon close to the origin of archaea). The first half of the cycle, from acetyl-CoA to succinate-CoA, corresponds to the reductive citric acid cycle and the latter half of the cycle, from succinate-CoA to two molecules of acetyl-CoA, corresponds to the hydroxypropionate-hydroxybutyrate cycle.

[Reactions]
- Succinate <=> Fumarate. Quinone + Succinate <=> Hydroquinone + Fumarate (R02164, EC 1.3.5.1). Catalysed by succinate dehydrogenase iron-sulfur subunit: MA03_04130; succinate dehydrogenase cytochrome b subunit: MA03_04135; succinate dehydrogenase membrane anchor subunit: MA03_04140.
- Acetoacetyl-CoA => Acetyl-CoA. 2 Acetyl-CoA <=> CoA + Acetoacetyl-CoA (R00238, EC 2.3.1.9). Catalysed by acetyl-CoA C-acetyltransferase: MA03_05710.
- Acetyl-CoA => Pyruvate. 2 Reduced ferredoxin + Acetyl-CoA + CO2 + 2 H+ <=> 2 Oxidized ferredoxin + Pyruvate + CoA (R01196, EC 1.2.7.1, 1.2.7.11). Catalysed by pyruvate ferredoxin oxidoreductase alpha subunit: MA03_06860, porA (MA03_07670); pyruvate ferredoxin oxidoreductase beta subunit: MA03_06855, MA03_07675; pyruvate ferredoxin oxidoreductase delta subunit: MA03_06865, MA03_07665; pyruvate ferredoxin oxidoreductase gamma subunit: MA03_06870, MA03_07660; 2-oxoglutarate/2-oxoacid ferredoxin oxidoreductase subunit alpha: MA03_04020, MA03_04840; 2-oxoglutarate/2-oxoacid ferredoxin oxidoreductase subunit beta: MA03_04015, MA03_04845.
- Pyruvate => Phosphoenolpyruvate. ATP + Pyruvate + H2O <=> AMP + Phosphoenolpyruvate + Orthophosphate (R00199, EC 2.7.9.2). Catalysed by pyruvate, water dikinase: MA03_06660.
- Pyruvate => Oxaloacetate. ATP + Pyruvate + HCO3- <=> ADP + Orthophosphate + Oxaloacetate (R00344, EC 6.4.1.1). Catalysed by pyruvate carboxylase subunit A: MA03_00880.
- Succinate => Succinyl-CoA. ATP + Succinate + CoA <=> ADP + Orthophosphate + Succinyl-CoA (R00405, EC 6.2.1.5). Catalysed by succinyl-CoA synthetase alpha subunit: MA03_07015; succinyl-CoA synthetase beta subunit: MA03_07020.
- Succinyl-CoA => 2-Oxoglutarate. 2 Reduced ferredoxin + Succinyl-CoA + CO2 + 2 H+ <=> 2 Oxidized ferredoxin + 2-Oxoglutarate + CoA (R01197, EC 1.2.7.11, 1.2.7.3). Catalysed by 2-oxoglutarate/2-oxoacid ferredoxin oxidoreductase subunit alpha: MA03_04020, MA03_04840; 2-oxoglutarate/2-oxoacid ferredoxin oxidoreductase subunit beta: MA03_04015, MA03_04845.
- Acetate => Acetyl-CoA. ATP + Acetate + CoA <=> AMP + Diphosphate + Acetyl-CoA (R00235, EC 6.2.1.1). Catalysed by acetyl-CoA synthetase: MA03_05485.

[Compounds on the reference map, across all species]
CO2; Pyruvate; Acetyl-CoA; 2-Oxoglutarate; Acetate; Oxaloacetate; Succinate; Glyoxylate; Formate; Phosphoenolpyruvate; Malonyl-CoA; Succinyl-CoA; Propanoyl-CoA; Tetrahydrofolate; Fumarate; 5,10-Methylenetetrahydrofolate; (S)-Malate; Citrate; 3-Oxopropanoate; Acetyl phosphate; Succinate semialdehyde; 10-Formyltetrahydrofolate; CO; HCO3-; Isocitrate; Acetoacetyl-CoA; cis-Aconitate; 5-Methyltetrahydrofolate; 5,10-Methenyltetrahydrofolate; (3S)-Citryl-CoA; (S)-Methylmalonyl-CoA; Crotonoyl-CoA; Propenoyl-CoA; 4-Hydroxybutanoic acid; (3S)-Citramalyl-CoA; 3-Hydroxypropanoate; (S)-3-Hydroxybutanoyl-CoA; (R)-Methylmalonyl-CoA; L-Malyl-CoA; 3-Hydroxypropionyl-CoA; L-erythro-3-Methylmalyl-CoA; 2-Methylfumaryl-CoA; 4-Hydroxybutyryl-CoA; 3-Methylfumaryl-CoA

[Related pathways]
- Carbon fixation by Calvin cycle
